Lipid metabolism > fatty acid biosynthesis > plastidial fatty acid synthase (ptFAS) system > acyl carrier protein (ptACP)
Chlamydomonas reinhardtii, MapMan bin assignment (PLAZA 5.0)

Identifier: 5.1.4.1
Parent bin: Lipid metabolism > fatty acid biosynthesis > plastidial fatty acid synthase (ptFAS) system

Genes assigned to this bin (1):
- CHLRE_13g577100v5 (uncharacterized protein)
